A KEGG organism pathway
Organism: Actinomyces massiliensis (Prokaryotes > Bacteria > Actinomycetota > Actinomyces)
Projected from a reference pathway through KEGG orthologs, so not all of it need apply to this organism.

[Reactions]
Malonyl-[acp] methyl ester => 3-Ketoglutaryl-[acp] methyl ester. Malonyl-[acp] methyl ester + Malonyl-[acyl-carrier protein] <=> 3-Ketoglutaryl-[acp] methyl ester + CO2 + Acyl-carrier protein (R10115, EC 2.3.1.179). Catalysed by 3-oxoacyl-[acyl-carrier-protein] synthase II: QU670_09380.
3-Ketoglutaryl-[acp] methyl ester => 3-Hydroxyglutaryl-[acp] methyl ester. 3-Ketoglutaryl-[acp] methyl ester + NADPH + H+ <=> 3-Hydroxyglutaryl-[acp] methyl ester + NADP+ (R10116, EC 1.1.1.100). Catalysed by 3-oxoacyl-[acyl-carrier protein] reductase: QU670_07075, QU670_10300.
Glutaryl-[acp] methyl ester => 3-Ketopimeloyl-[acp] methyl ester. Glutaryl-[acp] methyl ester + Malonyl-[acyl-carrier protein] <=> 3-Ketopimeloyl-[acp] methyl ester + CO2 + Acyl-carrier protein (R10119, EC 2.3.1.179). Catalysed by 3-oxoacyl-[acyl-carrier-protein] synthase II: QU670_09380.
3-Ketopimeloyl-[acp] methyl ester => 3-Hydroxypimeloyl-[acp] methyl ester. 3-Ketopimeloyl-[acp] methyl ester + NADPH + H+ <=> 3-Hydroxypimeloyl-[acp] methyl ester + NADP+ (R10120, EC 1.1.1.100). Catalysed by 3-oxoacyl-[acyl-carrier protein] reductase: QU670_07075, QU670_10300.
Biotin => Biotinyl-5'-AMP. ATP + Biotin <=> Diphosphate + Biotinyl-5'-AMP (R01074, EC 6.3.4.15). Catalysed by BirA family transcriptional regulator, biotin operon repressor / biotin---[acetyl-CoA-carboxylase] ligase: QU670_11275.
Biotinyl-5'-AMP => Holo-[carboxylase]. Biotinyl-5'-AMP + Apo-[carboxylase] <=> AMP + Holo-[carboxylase] (R05145, EC 6.3.4.15). Catalysed by BirA family transcriptional regulator, biotin operon repressor / biotin---[acetyl-CoA-carboxylase] ligase: QU670_11275.

The pathway described above: Biotin metabolism - Actinomyces massiliensis
KEGG pathway amas00780
Class: Metabolism > Metabolism of cofactors and vitamins
